Isoleucine Biosynthesis (SMP0398147)

Organism: Bacteroides sp. 2_1_22
Category: Metabolite Pathway / Metabolic
Propagated by homology from SMP0000838

Description:
Isoleucine biosynthesis begins with L-threonine from the threonine biosynthesis pathway. L-threonine interacts with threonine dehydratase biosynthetic releasing water, a hydrogen ion and (2Z)-2-aminobut-2-enoate. The latter is isomerized into a 2-iminobutanoate which interacts with water and a hydrogen ion spontaneously, resulting in the release of ammonium and 2-ketobutyric acid. 2-ketobutyric acid reacts with pyruvic acid and hydrogen ions through an acetohydroxybutanoate synthase / acetolactate synthase 2 resulting in carbon dioxide and (S)-2-Aceto-2-hydroxybutanoic acid. (S)-2-Aceto-2-hydroxybutanoic acid is reduced by an NADPH driven acetohydroxy acid isomeroreductase releasing NADP and acetohydroxy acid isomeroreductase. The latter compound is dehydrated by a dihydroxy acid dehydratase resulting in 3-methyl-2-oxovaleric acid. This compound reacts in a reversible reaction with L-glutamic acid through a Branched-chain-amino-acid aminotransferase resulting in oxoglutaric acid and L-isoleucine. L-isoleucine can also be transported into the cytoplasm through two different methods: a branched chain amino acid ABC transporter or a branched chain amino acid transporter BrnQy.

Reactions among these elements:
1.  (2Z)-2-aminobut-2-enoate => 2-iminobutanoate
2. 2-iminobutanoate + Water + Hydrogen Ion => Ammonium + 2-Ketobutyric acid
3. 3-Methyl-2-oxovaleric acid <=> 2-Keto-3-methyl-valerate

Compounds and other labels in the diagram:
 (2Z)-2-aminobut-2-enoate; (R) 2,3-Dihydroxy-3-methylvalerate; (S)-2-Aceto-2-hydroxybutanoic acid; 2-iminobutanoate; 2-Keto-3-methyl-valerate; 2-Ketobutyric acid; 3-Methyl-2-oxovaleric acid; Ammonium; L-Glutamic acid; L-Isoleucine; L-Threonine; NADP; NADPH; Oxoglutaric acid; Phosphate; Protein; Pyruvic acid; Sodium